Organism: Lotus japonicus
Source: MapMan bin assignment (PLAZA 5.0)

Genes assigned to this bin (1):
- Lj5g0006532

MapMan bin: Cellular respiration > oxidative phosphorylation > ATP synthase complex > peripheral MF1 subcomplex > subunit beta
Identifier: 2.4.6.2.2
Parent bin: Cellular respiration > oxidative phosphorylation > ATP synthase complex > peripheral MF1 subcomplex
